Organism: Biomaibacter acetigenes. Proteins placed by automatic annotation (unreviewed entries).

Other members. Genes: rfbD (D2962_04310, A0A3G2R3A5), D2962_04655 (A0A3G2R3F5), D2962_04660 (A0A3G2R3R5), rfbD (D2962_13290, A0A3G2R7R7)

Pathway: dTDP-L-rhamnose biosynthesis (carbohydrate biosynthesis) in Biomaibacter acetigenes.
